Pathway: Sphingolipid metabolism - Corynebacterium sphenisci
KEGG pathway csph00600
Organism: Corynebacterium sphenisci (Prokaryotes > Bacteria > Actinomycetota > Corynebacterium)
Derived from the reference map by orthology, which does not show that the pathway is active here.
Class: Metabolism > Lipid metabolism

## Reactions
- N-Acylsphingosine => Sphingosine. N-Acylsphingosine + H2O <=> Fatty acid + Sphingosine (R01494, EC 3.5.1.23). Catalysed by neutral ceramidase: CSPHI_05770.
- Dihydroceramide => Sphinganine. Dihydroceramide + H2O <=> Fatty acid + Sphinganine (R06518, EC 3.5.1.23). Catalysed by neutral ceramidase: CSPHI_05770.
- Phytoceramide => Phytosphingosine. Phytoceramide + H2O <=> Fatty acid + Phytosphingosine (R06528, EC 3.5.1.23). Catalysed by neutral ceramidase: CSPHI_05770.
